Tricarboxylic acid cycle in Rhodanobacter denitrificans

Class: Carbohydrate metabolism. Proteins placed by automatic annotation (unreviewed entries).

Sub-pathway: isocitrate from oxaloacetate
Step 1 of 2: citrate synthase (unknown stereospecificity) (EC 2.3.3.16); citrate (Si)-synthase (EC 2.3.3.1). Genes: R2APBS1_3347 (M4NS93), DEO45_11325 (A0A368KCR1)
  oxaloacetate + acetyl-CoA + H2O = citrate + CoA + H(+) [RHEA:16845]
Step 1 of 2: citrate synthase (unknown stereospecificity) (EC 2.3.3.16); citrate (Si)-synthase (EC 2.3.3.1); 2-methylcitrate synthase (EC 2.3.3.5). Genes: R2APBS1_1547 (M4ND76), DEO45_08750 (A0A368KDZ6)
  oxaloacetate + acetyl-CoA + H2O = citrate + CoA + H(+) [RHEA:16845]
  propanoyl-CoA + oxaloacetate + H2O = (2S,3S)-2-methylcitrate + CoA + H(+) [RHEA:23780]
Step 2 of 2: aconitate hydratase (EC 4.2.1.3). Genes: R2APBS1_1528 (M4NLQ2), acnA (DEO45_08645, A0A368KDZ1)
  citrate = D-threo-isocitrate [RHEA:10336]

Sub-pathway: succinate from succinyl-CoA (ligase route)
Step 1 of 1: succinate--CoA ligase (ADP-forming) (EC 6.2.1.5); succinate--CoA ligase (GDP-forming) (EC 6.2.1.4). Genes: sucD (R2APBS1_0698, I4WZI8), sucC (R2APBS1_0697, M4NB67), sucD (DEO45_01655, A0A368KHS3), sucC (DEO45_01660, A0A368KJS1)
  succinate + ATP + CoA = succinyl-CoA + ADP + phosphate [RHEA:17661]
  GTP + succinate + CoA = succinyl-CoA + GDP + phosphate [RHEA:22120]

Sub-pathway: fumarate from succinate (eukaryal route)
Step 1 of 1: succinate dehydrogenase (EC 1.3.5.1). Genes: R2APBS1_0213 (M4NAB3), R2APBS1_2375 (M4NPB0), DEO45_03995 (A0A368KJQ6)
  a quinone + succinate = fumarate + a quinol [RHEA:40523]

Sub-pathway: (S)-malate from fumarate
Step 1 of 1: fumarate hydratase (EC 4.2.1.2). Genes: fumC (R2APBS1_1508, M4NG82), fumC (DEO45_08540, A0A368KG54)
  (S)-malate = fumarate + H2O [RHEA:12460]

Not placed at a step:
Other members. Genes: R2APBS1_2376 (I4WWH0), R2APBS1_0214 (I4WX31), sdhD (DEO45_04000, A0A368KG88)
